# Arginine biosynthesis - Leucobacter tenebrionis
KEGG pathway ltn00220
Organism: Leucobacter tenebrionis (Prokaryotes > Bacteria > Actinomycetota > Leucobacter)
Projected from a reference pathway through KEGG orthologs, so not all of it need apply to this organism.
Class: Metabolism > Amino acid metabolism

Arginine biosynthesis, ornithine => arginine (module M00844, complete in this genome)
Step 1: Carbamoyl phosphate + L-Ornithine => L-Citrulline. Carbamoyl phosphate + L-Ornithine <=> Orthophosphate + L-Citrulline (R01398, EC 2.1.3.3). Catalysed by ornithine carbamoyltransferase: argF (KVY00_11505).
Step 2: L-Citrulline + L-Aspartate => N-(L-Arginino)succinate. ATP + L-Citrulline + L-Aspartate <=> AMP + Diphosphate + N-(L-Arginino)succinate (R01954, EC 6.3.4.5). Catalysed by argininosuccinate synthase: argG (KVY00_03385).
Step 3: N-(L-Arginino)succinate => L-Arginine + Fumarate. N-(L-Arginino)succinate <=> Fumarate + L-Arginine (R01086, EC 4.3.2.1). Catalysed by argininosuccinate lyase: argH (KVY00_11510), argH (KVY00_13775).

Ornithine-ammonia cycle (module M00978, partly present)
Step 1: Ammonia => L-Glutamine. ATP + L-Glutamate + Ammonia <=> ADP + Orthophosphate + L-Glutamine (R00253, EC 6.3.1.2). Catalysed by glutamine synthetase: glnA (KVY00_01195), glnA (KVY00_01240).
Step 2: L-Glutamine => Carbamoyl phosphate. 2 ATP + L-Glutamine + HCO3- + H2O <=> 2 ADP + Orthophosphate + L-Glutamate + Carbamoyl phosphate (R00575, EC 6.3.5.5). Catalysed by carbamoyl-phosphate synthase large subunit: carB (KVY00_01505); carbamoyl-phosphate synthase small subunit: carA (KVY00_01510).
Step 3: Carbamoyl phosphate => L-Citrulline. Reaction R01398 (argF), as in step 1 of module M00844.
Step 4: L-Citrulline => N-(L-Arginino)succinate. Reaction R01954 (argG), as in step 2 of module M00844.
Step 5: N-(L-Arginino)succinate => L-Arginine. Reaction R01086 (argH), as in step 3 of module M00844.
Step 6: L-Arginine => CO2 + Ammonia. Reaction R13308. No gene is listed for this step.

Ornithine biosynthesis, glutamate => ornithine (module M00028, partly present)
Step 1: L-Glutamate => N-Acetyl-L-glutamate. Acetyl-CoA + L-Glutamate <=> CoA + N-Acetyl-L-glutamate (R00259, EC 2.3.1.1). Catalysed by amino-acid N-acetyltransferase: KVY00_12850; glutamate N-acetyltransferase / amino-acid N-acetyltransferase: argJ (KVY00_03510).
Step 2: N-Acetyl-L-glutamate => N-Acetyl-L-glutamate 5-phosphate. ATP + N-Acetyl-L-glutamate <=> ADP + N-Acetyl-L-glutamate 5-phosphate (R02649, EC 2.7.2.8). Catalysed by acetylglutamate kinase: argB (KVY00_03505).
Step 3: N-Acetyl-L-glutamate 5-phosphate => N-Acetyl-L-glutamate 5-semialdehyde. N-Acetyl-L-glutamate 5-semialdehyde + Orthophosphate + NADP+ <=> N-Acetyl-L-glutamate 5-phosphate + NADPH + H+ (R03443, EC 1.2.1.38). Catalysed by N-acetyl-gamma-glutamyl-phosphate reductase: argC (KVY00_03515).
Step 4: N-Acetyl-L-glutamate 5-semialdehyde => N-Acetylornithine. Reaction R02283. No gene is listed for this step.
Step 5: N-Acetylornithine <=> L-Ornithine. N-Acetylornithine + L-Glutamate <=> L-Ornithine + N-Acetyl-L-glutamate (R02282, EC 2.3.1.35). Catalysed by glutamate N-acetyltransferase / amino-acid N-acetyltransferase: argJ.

Further reactions
  L-Arginine => L-Ornithine + Urea. L-Arginine + H2O <=> L-Ornithine + Urea (R00551, EC 3.5.3.1). Catalysed by arginase: KVY00_03325.
  L-Glutamate <=> Ammonia. L-Glutamate + NAD+ + H2O <=> 2-Oxoglutarate + Ammonia + NADH + H+ (R00243, EC 1.4.1.2, 1.4.1.3). Catalysed by glutamate dehydrogenase (NAD(P)+): KVY00_04270; glutamate dehydrogenase: KVY00_10625.
  L-Glutamate <=> Ammonia. L-Glutamate + NADP+ + H2O <=> 2-Oxoglutarate + Ammonia + NADPH + H+ (R00248, EC 1.4.1.3, 1.4.1.4). Catalysed by glutamate dehydrogenase (NAD(P)+): KVY00_04270; glutamate dehydrogenase (NADP+): gdhA (KVY00_05780).
  L-Glutamine => Ammonia. L-Glutamine + H2O <=> L-Glutamate + Ammonia (R00256, EC 3.5.1.2, 6.3.5.5). Catalysed by glutaminase: glsA (KVY00_12970); carbamoyl-phosphate synthase large subunit: carB; carbamoyl-phosphate synthase small subunit: carA; phosphoribosylformylglycinamidine synthase subunit PurQ / glutaminase: purQ (KVY00_06200).
  2-Oxoglutarate => L-Glutamate. L-Alanine + 2-Oxoglutarate <=> Pyruvate + L-Glutamate (R00258, EC 2.6.1.2). Catalysed by alanine-synthesizing transaminase: KVY00_08505.
  2-Oxoglutarate => L-Glutamate. L-Aspartate + 2-Oxoglutarate <=> Oxaloacetate + L-Glutamate (R00355, EC 2.6.1.1). Catalysed by aspartate aminotransferase: KVY00_10925.

Modules complete in this genome
  Arginine biosynthesis, ornithine => arginine (M00844)
